A KEGG organism pathway
Organism: Ehrlichia canis (Prokaryotes > Bacteria > Alphaproteobacteria > Ehrlichia)
Genes are placed on KEGG's reference pathway by orthology. The organism may not use every step.

Reaction sequence 1
Step 1: UDP => dUDP. dUDP + Thioredoxin disulfide + H2O <=> Thioredoxin + UDP (R02018, EC 1.17.4.1). Catalysed by ribonucleoside-diphosphate reductase alpha chain: Ecaj_0566; ribonucleoside-diphosphate reductase beta chain: Ecaj_0310.
Step 2: dUDP <=> dUTP. ATP + dUDP <=> ADP + dUTP (R02331, EC 2.7.4.6). Catalysed by nucleoside-diphosphate kinase: Ecaj_0893.
Step 3: dUTP => dUMP. dUTP + H2O <=> dUMP + Diphosphate (R02100, EC 3.6.1.23). Catalysed by dUTP diphosphatase: Ecaj_0527.
Step 4: dUMP => dTMP. 5,10-Methylenetetrahydrofolate + dUMP + NADPH + H+ <=> Tetrahydrofolate + dTMP + NADP+ (R06613, EC 2.1.1.148). Catalysed by thymidylate synthase (FAD): Ecaj_0686.
Step 5: dTMP => dTDP. ATP + dTMP <=> ADP + dTDP (R02094, EC 2.7.4.9). Catalysed by dTMP kinase: Ecaj_0780.
Step 6: dTDP <=> dTTP. ATP + dTDP <=> ADP + dTTP (R02093, EC 2.7.4.6). Catalysed by nucleoside-diphosphate kinase: Ecaj_0893.

Reaction sequence 2
Step 1: UMP <=> UDP. ATP + UMP <=> ADP + UDP (R00158, EC 2.7.4.22). Catalysed by uridylate kinase: Ecaj_0759.
Step 2: UDP <=> UTP. ATP + UDP <=> ADP + UTP (R00156, EC 2.7.4.6). Catalysed by nucleoside-diphosphate kinase: Ecaj_0893.
Step 3: UTP => CTP. ATP + UTP + Ammonia <=> ADP + Orthophosphate + CTP (R00571, EC 6.3.4.2). Catalysed by CTP synthase: Ecaj_0114. Alternatively: ATP + UTP + L-Glutamine + H2O <=> ADP + Orthophosphate + CTP + L-Glutamate (R00573, EC 6.3.4.2). Catalysed by CTP synthase: Ecaj_0114.
Step 4: CTP <=> CDP. ATP + CDP <=> ADP + CTP (R00570, EC 2.7.4.6). Catalysed by nucleoside-diphosphate kinase: Ecaj_0893.

Reaction sequence 3
Step 1: ADP => dADP. dADP + Thioredoxin disulfide + H2O <=> Thioredoxin + ADP (R02017, EC 1.17.4.1). Catalysed by ribonucleoside-diphosphate reductase alpha chain: Ecaj_0566; ribonucleoside-diphosphate reductase beta chain: Ecaj_0310.
Step 2: dADP => dATP. ATP + dADP <=> ADP + dATP (R01137, EC 2.7.4.6). Catalysed by nucleoside-diphosphate kinase: Ecaj_0893.
Step 3: New starting compound: GDP => dGDP. dGDP + Thioredoxin disulfide + H2O <=> GDP + Thioredoxin (R02019, EC 1.17.4.1). Catalysed by ribonucleoside-diphosphate reductase alpha chain: Ecaj_0566; ribonucleoside-diphosphate reductase beta chain: Ecaj_0310.
Step 4: dGDP => dGTP. ATP + dGDP <=> ADP + dGTP (R01857, EC 2.7.4.6). Catalysed by nucleoside-diphosphate kinase: Ecaj_0893.
Step 5: New starting compound: CDP => dCDP. dCDP + Thioredoxin disulfide + H2O <=> Thioredoxin + CDP (R02024, EC 1.17.4.1). Catalysed by ribonucleoside-diphosphate reductase alpha chain: Ecaj_0566; ribonucleoside-diphosphate reductase beta chain: Ecaj_0310.
Step 6: dCDP <=> dCTP. ATP + dCDP <=> ADP + dCTP (R02326, EC 2.7.4.6). Catalysed by nucleoside-diphosphate kinase: Ecaj_0893.
Step 7: New starting compound: UDP => dUDP. Reaction R02018 (Ecaj_0566, Ecaj_0310), as in step 1 of reaction sequence 1.
Step 8: dUDP <=> dUTP. Reaction R02331 (Ecaj_0893), as in step 2 of reaction sequence 1.

Reaction sequence 4
Step 1: L-Glutamine => Carbamoyl phosphate. 2 ATP + L-Glutamine + HCO3- + H2O <=> 2 ADP + Orthophosphate + L-Glutamate + Carbamoyl phosphate (R00575, EC 6.3.5.5). Catalysed by carbamoyl-phosphate synthase large subunit: Ecaj_0635; carbamoyl-phosphate synthase small subunit: Ecaj_0525.
Step 2: Carbamoyl phosphate => N-Carbamoyl-L-aspartate. Carbamoyl phosphate + L-Aspartate <=> Orthophosphate + N-Carbamoyl-L-aspartate (R01397, EC 2.1.3.2). Catalysed by aspartate carbamoyltransferase catalytic subunit: Ecaj_0418.
Step 3: N-Carbamoyl-L-aspartate <=> (S)-Dihydroorotate. (S)-Dihydroorotate + H2O <=> N-Carbamoyl-L-aspartate (R01993, EC 3.5.2.3). Catalysed by dihydroorotase: Ecaj_0639.
Step 4: (S)-Dihydroorotate <=> Orotate. (S)-Dihydroorotate + Quinone <=> Orotate + Hydroquinone (R01868, EC 1.3.5.2). Catalysed by dihydroorotate dehydrogenase: Ecaj_0178.
Step 5: Orotate + 5-Phospho-alpha-D-ribose 1-diphosphate <=> Orotidine 5'-phosphate. Orotidine 5'-phosphate + Diphosphate <=> Orotate + 5-Phospho-alpha-D-ribose 1-diphosphate (R01870, EC 2.4.2.10). Catalysed by orotate phosphoribosyltransferase: Ecaj_0886.
Step 6: Orotidine 5'-phosphate => UMP. Orotidine 5'-phosphate <=> UMP + CO2 (R00965, EC 4.1.1.23). Catalysed by orotidine-5'-phosphate decarboxylase: Ecaj_0284.

Further reactions
  UMP => Uridine. UMP + H2O <=> Uridine + Orthophosphate (R00963, EC 3.1.3.5). Catalysed by 5'/3'-nucleotidase: Ecaj_0285.
  dUMP => dUDP. ATP + dUMP <=> ADP + dUDP (R02098, EC 2.7.4.9). Catalysed by dTMP kinase: Ecaj_0780.
  dUMP => Deoxyuridine. dUMP + H2O <=> Deoxyuridine + Orthophosphate (R02102, EC 3.1.3.5). Catalysed by 5'/3'-nucleotidase: Ecaj_0285.
  dTMP => Thymidine. dTMP + H2O <=> Thymidine + Orthophosphate (R01569, EC 3.1.3.5). Catalysed by 5'/3'-nucleotidase: Ecaj_0285.
  dTTP => dTMP. dTTP + H2O <=> dTMP + Diphosphate (R11323, EC 3.6.1.-). Catalysed by nucleoside triphosphate pyrophosphatase: Ecaj_0518.
  UTP => UMP. UTP + H2O <=> UMP + Diphosphate (R00662, EC 3.6.1.-). Catalysed by nucleoside triphosphate pyrophosphatase: Ecaj_0518.
  CTP => CMP. CTP + H2O <=> CMP + Diphosphate (R00515, EC 3.6.1.-). Catalysed by nucleoside triphosphate pyrophosphatase: Ecaj_0518.
  CMP => Cytidine. CMP + H2O <=> Cytidine + Orthophosphate (R00511, EC 3.1.3.5). Catalysed by 5'/3'-nucleotidase: Ecaj_0285.
  CMP <=> CDP. ATP + CMP <=> ADP + CDP (R00512, EC 2.7.4.25). Catalysed by CMP/dCMP kinase: Ecaj_0616.
  dCMP => Deoxycytidine. dCMP + H2O <=> Deoxycytidine + Orthophosphate (R01664, EC 3.1.3.5). Catalysed by 5'/3'-nucleotidase: Ecaj_0285.
  dCMP <=> dCDP. ATP + dCMP <=> ADP + dCDP (R01665, EC 2.7.4.25). Catalysed by CMP/dCMP kinase: Ecaj_0616.
  2'-Deoxy-5-hydroxymethylcytidine-5'-diphosphate => 2'-Deoxy-5-hydroxymethylcytidine-5'-triphosphate. 2'-Deoxy-5-hydroxymethylcytidine-5'-diphosphate + ATP <=> 2'-Deoxy-5-hydroxymethylcytidine-5'-triphosphate + ADP (R00139, EC 2.7.4.6). Catalysed by nucleoside-diphosphate kinase: Ecaj_0893.
  dCTP => dUTP. dCTP + H2O <=> dUTP + Ammonia (R02325, EC 3.5.4.13). Catalysed by dCTP deaminase: Ecaj_0707.
  3'-UMP => Uridine. 3'-UMP + H2O <=> Uridine + Orthophosphate (R01877, EC 3.1.3.6). Catalysed by 5'/3'-nucleotidase: Ecaj_0285.
  3'-CMP => Cytidine. 3'-CMP + H2O <=> Cytidine + Orthophosphate (R02370, EC 3.1.3.6). Catalysed by 5'/3'-nucleotidase: Ecaj_0285.

Name of this pathway: Pyrimidine metabolism - Ehrlichia canis
KEGG pathway ecn00240
Class: Metabolism > Nucleotide metabolism

Modules complete in this genome
  Pyrimidine ribonucleotide biosynthesis, UMP => UDP/UTP,CDP/CTP (M00052)
  Deoxyribonucleotide biosynthesis, ADP/GDP/CDP/UDP => dATP/dGTP/dCTP/dUTP (M00053)
  Pyrimidine deoxyribonucleotide biosynthesis, UDP => dTTP (M00938)
